A KEGG organism pathway
Organism: Pseudodesulfovibrio indicus (Prokaryotes > Bacteria > Thermodesulfobacteriota > Pseudodesulfovibrio)
Genes are placed on KEGG's reference pathway by orthology. The organism may not use every step.
Only part of this genome's gene assignments is listed here.

[Reactions]
* L-Tyrosine => L-Tyrosyl-tRNA(Tyr). ATP + L-Tyrosine + tRNA(Tyr) <=> AMP + Diphosphate + L-Tyrosyl-tRNA(Tyr) (R02918, EC 6.1.1.1). Catalysed by tyrosyl-tRNA synthetase: AWY79_00880.
* L-Arginine => L-Arginyl-tRNA(Arg). ATP + L-Arginine + tRNA(Arg) <=> AMP + Diphosphate + L-Arginyl-tRNA(Arg) (R03646, EC 6.1.1.19). Catalysed by arginyl-tRNA synthetase: argS (AWY79_00900).
* L-Asparagine => L-Asparaginyl-tRNA(Asn). ATP + L-Asparagine + tRNA(Asn) <=> AMP + Diphosphate + L-Asparaginyl-tRNA(Asn) (R03648, EC 6.1.1.22). Catalysed by asparaginyl-tRNA synthetase: AWY79_13255.
* L-Asparaginyl-tRNA(Asn) => L-Aspartyl-tRNA(Asn). L-Asparaginyl-tRNA(Asn) + L-Glutamate + Orthophosphate + ADP <=> L-Aspartyl-tRNA(Asn) + L-Glutamine + ATP + H2O (R04212, EC 6.3.5.6). Catalysed by aspartyl-tRNA(Asn)/glutamyl-tRNA(Gln) amidotransferase subunit A: gatA (AWY79_15015).
* L-Cysteine => L-Cysteinyl-tRNA(Cys). ATP + L-Cysteine + tRNA(Cys) <=> AMP + Diphosphate + L-Cysteinyl-tRNA(Cys) (R03650, EC 6.1.1.16). Catalysed by cysteinyl-tRNA synthetase: cysS (AWY79_00420).
* L-Glutamine => Glutaminyl-tRNA. ATP + L-Glutamine + tRNA(Gln) <=> AMP + Diphosphate + Glutaminyl-tRNA (R03652, EC 6.1.1.18). Catalysed by glutaminyl-tRNA synthetase: AWY79_06185.
* Glutaminyl-tRNA => L-Glutamyl-tRNA(Gln). Glutaminyl-tRNA + L-Glutamate + Orthophosphate + ADP <=> L-Glutamyl-tRNA(Gln) + L-Glutamine + ATP + H2O (R03905, EC 6.3.5.7). Catalysed by aspartyl-tRNA(Asn)/glutamyl-tRNA(Gln) amidotransferase subunit A: gatA.
* Glycine => Glycyl-tRNA(Gly). ATP + Glycine + tRNA(Gly) <=> AMP + Diphosphate + Glycyl-tRNA(Gly) (R03654, EC 6.1.1.14). Catalysed by glycyl-tRNA synthetase alpha chain: AWY79_12565; glycyl-tRNA synthetase beta chain: AWY79_12560.
* L-Histidine => L-Histidyl-tRNA(His). ATP + L-Histidine + tRNA(His) <=> AMP + Diphosphate + L-Histidyl-tRNA(His) (R03655, EC 6.1.1.21). Catalysed by histidyl-tRNA synthetase: AWY79_03875.
* L-Isoleucine => L-Isoleucyl-tRNA(Ile). ATP + L-Isoleucine + tRNA(Ile) <=> AMP + Diphosphate + L-Isoleucyl-tRNA(Ile) (R03656, EC 6.1.1.5). Catalysed by isoleucyl-tRNA synthetase: ileS (AWY79_12450).
* L-Leucine => L-Leucyl-tRNA. ATP + L-Leucine + tRNA(Leu) <=> AMP + Diphosphate + L-Leucyl-tRNA (R03657, EC 6.1.1.4). Catalysed by leucyl-tRNA synthetase: leuS (AWY79_05625).
* L-Methionine => L-Methionyl-tRNA. ATP + L-Methionine + tRNA(Met) <=> AMP + Diphosphate + L-Methionyl-tRNA (R03659, EC 6.1.1.10). Catalysed by methionyl-tRNA synthetase: AWY79_09445.
* L-Phenylalanine => L-Phenylalanyl-tRNA(Phe). ATP + L-Phenylalanine + tRNA(Phe) <=> AMP + Diphosphate + L-Phenylalanyl-tRNA(Phe) (R03660, EC 6.1.1.20). Catalysed by phenylalanyl-tRNA synthetase alpha chain: AWY79_08475; phenylalanyl-tRNA synthetase beta chain: AWY79_08480.
* L-Proline => L-Prolyl-tRNA(Pro). ATP + L-Proline + tRNA(Pro) <=> AMP + Diphosphate + L-Prolyl-tRNA(Pro) (R03661, EC 6.1.1.15). Catalysed by prolyl-tRNA synthetase: AWY79_16850.
* L-Serine => L-Seryl-tRNA(Ser). ATP + L-Serine + tRNA(Ser) <=> AMP + Diphosphate + L-Seryl-tRNA(Ser) (R03662, EC 6.1.1.11). Catalysed by seryl-tRNA synthetase: AWY79_04285.
* L-Threonine => L-Threonyl-tRNA(Thr). ATP + L-Threonine + tRNA(Thr) <=> AMP + Diphosphate + L-Threonyl-tRNA(Thr) (R03663, EC 6.1.1.3). Catalysed by threonyl-tRNA synthetase: AWY79_08455.
* L-Tryptophan => L-Tryptophanyl-tRNA(Trp). ATP + L-Tryptophan + tRNA(Trp) <=> AMP + Diphosphate + L-Tryptophanyl-tRNA(Trp) (R03664, EC 6.1.1.2). Catalysed by tryptophanyl-tRNA synthetase: AWY79_08285.
* L-Valine => L-Valyl-tRNA(Val). ATP + L-Valine + tRNA(Val) <=> AMP + Diphosphate + L-Valyl-tRNA(Val) (R03665, EC 6.1.1.9). Catalysed by valyl-tRNA synthetase: AWY79_04800.
* L-Aspartate => L-Aspartyl-tRNA(Asp). tRNA(Asp) + L-Aspartate + ATP <=> L-Aspartyl-tRNA(Asp) + Diphosphate + AMP (R05577, EC 6.1.1.12). Catalysed by aspartyl-tRNA synthetase: AWY79_03870.
* L-Glutamate => L-Glutamyl-tRNA(Glu). tRNA(Glu) + L-Glutamate + ATP <=> L-Glutamyl-tRNA(Glu) + Diphosphate + AMP (R05578, EC 6.1.1.17). Catalysed by glutamyl-tRNA synthetase: AWY79_05760.
* L-Serine => L-Seryl-tRNA(Sec). ATP + L-Serine + tRNA(Sec) <=> AMP + Diphosphate + L-Seryl-tRNA(Sec) (R08218, EC 6.1.1.11). Catalysed by seryl-tRNA synthetase: AWY79_04285.
* L-Seryl-tRNA(Sec) => L-Selenocysteinyl-tRNA(Sec). L-Seryl-tRNA(Sec) + Selenophosphoric acid <=> L-Selenocysteinyl-tRNA(Sec) + Orthophosphate (R08219, EC 2.9.1.1). Catalysed by L-seryl-tRNA(Ser) seleniumtransferase: AWY79_09370.

[Other genes on the map]
* AWY79_09770: tRNA-Arg [K14219]
* AWY79_09405: tRNA-His [K14226]
* AWY79_06360: tRNA-Sec [K14238]

This pathway is Aminoacyl-tRNA biosynthesis - Pseudodesulfovibrio indicus.
KEGG pathway dej00970
Class: Genetic Information Processing > Translation
